Pathway: Mycolic acid biosynthesis - Atlantibacter subterraneus
KEGG pathway asub00074
Organism: Atlantibacter subterraneus (Prokaryotes > Bacteria > Enterobacteria > Atlantibacter)
Genes are placed on KEGG's reference pathway by orthology. The organism may not use every step.
Class: Metabolism > Lipid metabolism

Mycolic acids are alpha-alkyl, beta-hydroxy long-chain fatty acids, which are essential components of the cell walls of mycobacteria and related bacteria such as Nocardia and Rhodococcus. The structures of mycolic acids are composed of a meromycolic chain and an alpha-branch. Functional groups and carbon chain lengths vary depending on the genus, species and strain levels of bacteria. Corynebacteria also synthesize mycolic acids, called corynomycolic acids, which are shorter and less modified than mycobacterial mycolic acids. In mycobacteria, the biosynthetic pathway starts with de novo synthesis and elongation of fatty acids by FAS I and FAS II, respectively. FAS II products undergo further elongation, desaturation and modification to produce meromycolic acids, while carboxylation of very-long-chain acyl-CoA further elongated by FAS I yields carboxyacyl-CoA (alpha-branch). Mycolic beta-ketoester formed by condensation of the activated meromycolic chain and the carboxylated acyl chain, upon reduction, leads to the mature mycolate, TMM (trehalose monomycolate). Mycolyltransferase (Ag85) then catalyzes the transfer of a mycolate from TMM to the cell wall arabinogalactan and to other TMMs to form mAGP and TDM (trehalose dimycolate), respectively.

[Reactions]
Malonyl-CoA + Acyl-carrier protein => Malonyl-[acyl-carrier protein]. Malonyl-CoA + Acyl-carrier protein <=> CoA + Malonyl-[acyl-carrier protein] (R01626, EC 2.3.1.39). Catalysed by [acyl-carrier-protein] S-malonyltransferase: fabD (NLZ15_08905).
Apo-[acyl-carrier protein] => Acyl-carrier protein. CoA + Apo-[acyl-carrier protein] <=> Adenosine 3',5'-bisphosphate + Acyl-carrier protein (R01625, EC 2.7.8.7). Catalysed by holo-[acyl-carrier protein] synthase: acpS (NLZ15_05585); enterobactin synthetase component D / holo-[acyl-carrier protein] synthase: NLZ15_06565.

[Other genes on the map]
/: holo-[acyl-carrier protein] synthase [EC:6.3.2.14 2.7.8.7]
NLZ15_01115: acyl carrier protein [K02078]
NLZ15_01120: phosphopantetheine-binding protein [K02078]
acpP (NLZ15_08915): acyl carrier protein [K02078]

[Compounds on the reference map, across all species]
Acetyl-CoA; D-Glucose; Malonyl-CoA; Acyl-carrier protein; alpha,alpha-Trehalose; Malonyl-[acyl-carrier protein]; Long-chain acyl-CoA; Apo-[acyl-carrier protein]; Long-chain acyl-[acyl-carrier protein]; Very-long-chain acyl-CoA; Glucose monomycolate; Very-long-chain alpha-carboxyacyl-CoA; Long-chain 3-oxoacyl-[acyl-carrier protein]; Long-chain (3R)-3-hydroxyacyl-[acyl-carrier protein]; Long-chain trans-2-enoyl-[acyl-carrier protein]; Very-long-chain acyl-[acyl-carrier protein]; Very-long-chain 3-oxoacyl-[acyl-carrier protein]; Very-long-chain (3R)-3-hydroxyacyl-[acyl-carrier protein]; Very-long-chain trans-2-enoyl-[acyl-carrier protein]; Ultra-long-chain mono-unsaturated acyl-[acyl-carrier protein]; Ultra-long-chain mono-unsaturated 3-oxo-fatty acyl-[acyl-carrier protein]; Ultra-long-chain mono-unsaturated (3R)-3-hydroxyacyl-[acyl-carrier protein]; Ultra-long-chain mono-unsaturated trans-2-enoyl-[acyl-carrier protein]; Ultra-long-chain di-unsaturated acyl-[acyl-carrier protein]; Ultra-long-chain di-unsaturated 3-oxo-fatty acyl-[acyl-carrier protein]; Ultra-long-chain di-unsaturated (3R)-3-hydroxyacyl-[acyl-carrier protein]; Ultra-long-chain di-unsaturated trans-2-enoyl-[acyl-carrier protein]; Meromycolic acid; Meromycoloyl-[acp Pks13]; Trehalose mycolic-beta-ketoester; Trehalose monomycolate; Trehalose dimycolate; Mycolic acid; mAGP

[Related pathways]
Fatty acid biosynthesis; Starch and sucrose metabolism
